Organism: Chlorocebus sabaeus. Proteins placed by automatic annotation (unreviewed entries).

Member: 1-acylglycerophosphocholine O-acyltransferase (EC 2.3.1.23); 1-acylglycerol-3-phosphate O-acyltransferase (EC 2.3.1.51); 1-alkylglycerophosphocholine O-acetyltransferase (EC 2.3.1.67); plasmalogen synthase (EC 2.3.1.25). Genes: ENSCSAG00000005278.1 (A0A0D9QYZ8)
  a 1-acyl-sn-glycero-3-phosphocholine + an acyl-CoA = a 1,2-diacyl-sn-glycero-3-phosphocholine + CoA [RHEA:12937]
  1-hexadecanoyl-sn-glycero-3-phosphocholine + (9Z)-octadecenoyl-CoA = 1-hexadecanoyl-2-(9Z-octadecenoyl)-sn-glycero-3-phosphocholine + CoA [RHEA:35991]
  a 1-acyl-sn-glycero-3-phosphate + an acyl-CoA = a 1,2-diacyl-sn-glycero-3-phosphate + CoA [RHEA:19709]
  a 1-O-alkyl-sn-glycero-3-phosphocholine + acetyl-CoA = a 1-O-alkyl-2-acetyl-sn-glycero-3-phosphocholine + CoA [RHEA:18461]
  a 1-O-(1Z-alkenyl)-sn-glycero-3-phosphocholine + an acyl-CoA = a 1-O-(1Z-alkenyl)-2-acyl-sn-glycero-3-phosphocholine + CoA [RHEA:10344]
  1-hexadecanoyl-sn-glycero-3-phosphocholine + acetyl-CoA = 1-hexadecanoyl-2-acetyl-sn-glycero-3-phosphocholine + CoA [RHEA:37703]
  1-O-hexadecyl-sn-glycero-3-phosphocholine + acetyl-CoA = 1-O-hexadecyl-2-acetyl-sn-glycero-3-phosphocholine + CoA [RHEA:37719]
  1-hexadecanoyl-sn-glycero-3-phosphate + (9Z)-octadecenoyl-CoA = 1-hexadecanoyl-2-(9Z-octadecenoyl)-sn-glycero-3-phosphate + CoA [RHEA:33187]
  1-(9Z-octadecenoyl)-sn-glycero-3-phosphate + (9Z)-octadecenoyl-CoA = 1,2-di-(9Z-octadecenoyl)-sn-glycero-3-phosphate + CoA [RHEA:37131]
  1-octadecanoyl-sn-glycero-3-phosphate + (9Z)-octadecenoyl-CoA = 1-octadecanoyl-2-(9Z-octadecenoyl)-sn-glycero-3-phosphate + CoA [RHEA:37163]
  1-octadecanoyl-sn-glycero-3-phosphocholine + acetyl-CoA = 1-octadecanoyl-2-acetyl-sn-glycero-3-phosphocholine + CoA [RHEA:37707]
  a 1-O-(1Z-alkenyl)-sn-glycero-3-phosphocholine + acetyl-CoA = 1-O-(1Z)-alkenyl-2-acetyl-sn-glycero-3-phosphocholine + CoA [RHEA:37711]
  1-O-octadecyl-sn-glycero-3-phosphocholine + acetyl-CoA = 1-O-octadecyl-2-acetyl-sn-glycero-3-phosphocholine + CoA [RHEA:37699]
  1-heptadecanoyl-sn-glycero-3-phosphate + (9Z)-octadecenoyl-CoA = 1-heptadecanoyl-2-(9Z)-octadecenoyl-sn-glycero-3-phosphate + CoA [RHEA:37151]
  1-(9Z-octadecenoyl)-sn-glycero-3-phosphate + (9Z,12Z)-octadecadienoyl-CoA = 1-(9Z)-octadecenoyl-2-(9Z,12Z)-octadecadienoyl-sn-glycero-3-phosphate + CoA [RHEA:37159]
  pentadecanoyl-CoA + 1-(9Z-octadecenoyl)-sn-glycero-3-phosphate = 1-(9Z)-octadecenoyl-2-pentadecanoyl-sn-glycero-3-phosphate + CoA [RHEA:37175]
  1-O-octadecyl-sn-glycero-3-phosphocholine + (5Z,8Z,11Z,14Z)-eicosatetraenoyl-CoA = 1-O-octadecyl-2-(5Z,8Z,11Z,14Z)-eicosatetraenoyl-sn-glycero-3-phosphocholine + CoA [RHEA:37747]
  nonadecanoyl-CoA + 1-(9Z-octadecenoyl)-sn-glycero-3-phosphate = 1-(9Z)-octadecenoyl-2-nonadecanoyl-sn-glycero-3-phosphate + CoA [RHEA:37595]
  1-(9Z-octadecenoyl)-sn-glycero-3-phosphate + hexadecanoyl-CoA = 1-(9Z)-octadecenoyl-2-hexadecanoyl-sn-glycero-3-phosphate + CoA [RHEA:37143]
  heptadecanoyl-CoA + 1-(9Z-octadecenoyl)-sn-glycero-3-phosphate = 1-(9Z)-octadecenoyl-2-heptadecanoyl-sn-glycero-3-phosphate + CoA [RHEA:37155]
  1-(9Z-octadecenoyl)-sn-glycero-3-phosphate + tetradecanoyl-CoA = 1-(9Z)-octadecenoyl-2-tetradecanoyl-sn-glycero-3-phosphate + CoA [RHEA:37171]
Member: 1-acylglycerophosphocholine O-acyltransferase (EC 2.3.1.23); 1-acylglycerol-3-phosphate O-acyltransferase (EC 2.3.1.51); 1-alkylglycerophosphocholine O-acetyltransferase (EC 2.3.1.67); plasmalogen synthase (EC 2.3.1.25). Genes: ENSCSAG00000017363.1 (A0A0D9RXQ8)
  a 1-acyl-sn-glycero-3-phosphocholine + an acyl-CoA = a 1,2-diacyl-sn-glycero-3-phosphocholine + CoA [RHEA:12937]
  1-hexadecanoyl-sn-glycero-3-phosphocholine + (9Z)-octadecenoyl-CoA = 1-hexadecanoyl-2-(9Z-octadecenoyl)-sn-glycero-3-phosphocholine + CoA [RHEA:35991]
  a 1-acyl-sn-glycero-3-phosphate + an acyl-CoA = a 1,2-diacyl-sn-glycero-3-phosphate + CoA [RHEA:19709]
  (9Z,12Z)-octadecadienoyl-CoA + 1-hexadecanoyl-sn-glycero-3-phosphocholine = 1-hexadecanoyl-2-(9Z,12Z-octadecadienoyl)-sn-glycero-3-phosphocholine + CoA [RHEA:35995]
  a 1-O-alkyl-sn-glycero-3-phosphocholine + acetyl-CoA = a 1-O-alkyl-2-acetyl-sn-glycero-3-phosphocholine + CoA [RHEA:18461]
  dodecanoyl-CoA + 1-hexadecanoyl-sn-glycero-3-phosphocholine = 1-hexadecanoyl-2-dodecanoyl-sn-glycero-3-phosphocholine + CoA [RHEA:37515]
  1-tetradecanoyl-sn-glycero-3-phosphocholine + hexadecanoyl-CoA = 1-tetradecanoyl-2-hexadecanoyl-sn-glycero-3-phosphocholine + CoA [RHEA:37655]
  1-dodecanoyl-sn-glycero-3-phosphocholine + hexadecanoyl-CoA = 1-dodecanoyl-2-hexadecanoyl-sn-glycero-3-phosphocholine + CoA [RHEA:37511]
  a 1-O-(1Z-alkenyl)-sn-glycero-3-phosphocholine + an acyl-CoA = a 1-O-(1Z-alkenyl)-2-acyl-sn-glycero-3-phosphocholine + CoA [RHEA:10344]
  1-hexadecanoyl-sn-glycero-3-phosphocholine + hexadecanoyl-CoA = 1,2-dihexadecanoyl-sn-glycero-3-phosphocholine + CoA [RHEA:35983]
  1-hexadecanoyl-sn-glycero-3-phosphocholine + acetyl-CoA = 1-hexadecanoyl-2-acetyl-sn-glycero-3-phosphocholine + CoA [RHEA:37703]
  1-octadecanoyl-sn-glycero-3-phosphocholine + hexadecanoyl-CoA = 1-octadecanoyl-2-hexadecanoyl-sn-glycero-3-phosphocholine + CoA [RHEA:37527]
  1-(9Z-octadecenoyl)-sn-glycero-3-phosphocholine + hexadecanoyl-CoA = 1-(9Z-octadecenoyl)-2-hexadecanoyl-sn-glycero-3-phosphocholine + CoA [RHEA:37383]
  1-O-hexadecyl-sn-glycero-3-phosphocholine + acetyl-CoA = 1-O-hexadecyl-2-acetyl-sn-glycero-3-phosphocholine + CoA [RHEA:37719]
  a 1-acyl-sn-glycero-3-phosphocholine + hexadecanoyl-CoA = 1-acyl-2-hexadecanoyl-sn-glycero-3-phosphocholine + CoA [RHEA:37803]
  (4Z,7Z,10Z,13Z,16Z,19Z)-docosahexaenoyl-CoA + 1-hexadecanoyl-sn-glycero-3-phosphocholine = 1-hexadecanoyl-2-(4Z,7Z,10Z,13Z,16Z,19Z-docosahexaenoyl)-sn-glycero-3-phosphocholine + CoA [RHEA:37475]
  1-acyl-sn-glycero-3-phospho-(1'-sn-glycerol) + an acyl-CoA = a 1,2-diacyl-sn-glycero-3-phospho-(1'-sn-glycerol) + CoA [RHEA:33203]
  a 1-acyl-sn-glycero-3-phosphate + hexadecanoyl-CoA = 1-acyl-2-hexadecanoyl-sn-glycero-3-phosphate + CoA [RHEA:33315]
  1-hexadecanoyl-sn-glycero-3-phospho-(1'-sn-glycerol) + hexadecanoyl-CoA = 1,2-dihexadecanoyl-sn-glycero-3-phospho-(1'-sn-glycerol) + CoA [RHEA:35851]
  hexanoyl-CoA + 1-hexadecanoyl-sn-glycero-3-phosphocholine = 1-hexadecanoyl-2-hexanoyl-sn-glycero-3-phosphocholine + CoA [RHEA:37855]
  a 1-O-(1Z-alkenyl)-sn-glycero-3-phosphocholine + hexadecanoyl-CoA = 1-O-(1Z)-alkenyl-2-hexadecanoyl-sn-glycero-3-phosphocholine + CoA [RHEA:37819]
  eicosanoyl-CoA + 1-hexadecanoyl-sn-glycero-3-phosphocholine = 1-hexadecanoyl-2-eicosanoyl-sn-glycero-3-phosphocholine + CoA [RHEA:43264]
  1-acyl-sn-glycero-3-phospho-(1'-sn-glycerol) + hexadecanoyl-CoA = 1-acyl-2-hexadecanoyl-sn-glycero-3-phospho-(1'-sn-glycerol) + CoA [RHEA:37807]
  1-O-octadecyl-sn-glycero-3-phosphocholine + hexadecanoyl-CoA = 1-O-octadecyl-2-hexadecanoyl-sn-glycero-3-phosphocholine + CoA [RHEA:37839]
  1-O-hexadecyl-sn-glycero-3-phosphocholine + hexadecanoyl-CoA = 1-O-hexadecyl-2-hexadecanoyl-sn-glycero-3-phosphocholine + CoA [RHEA:37811]
  1-eicosanoyl-sn-glycero-3-phosphocholine + hexadecanoyl-CoA = 1-eicosanoyl-2-hexadecanoyl-sn-glycero-3-phosphocholine + CoA [RHEA:37843]
  tetradecanoyl-CoA + 1-hexadecanoyl-sn-glycero-3-phosphocholine = 1-hexadecanoyl-2-tetradecanoyl-sn-glycero-3-phosphocholine + CoA [RHEA:37867]
  decanoyl-CoA + 1-hexadecanoyl-sn-glycero-3-phosphocholine = 1-hexadecanoyl-2-decanoyl-sn-glycero-3-phosphocholine + CoA [RHEA:37863]
  octanoyl-CoA + 1-hexadecanoyl-sn-glycero-3-phosphocholine = 1-hexadecanoyl-2-octanoyl-sn-glycero-3-phosphocholine + CoA [RHEA:37859]
Member: phosphatidate phosphatase (EC 3.1.3.4); diacylglycerol diphosphate phosphatase (EC 3.6.1.75). Genes: ENSCSAG00000004702.1 (A0A0D9QXE0)
  a 1,2-diacyl-sn-glycero-3-phosphate + H2O = a 1,2-diacyl-sn-glycerol + phosphate [RHEA:27429]
  a 1,2-diacyl-sn-glycerol 3-diphosphate + H2O = a 1,2-diacyl-sn-glycero-3-phosphate + phosphate + H(+) [RHEA:27449]
  1-(9Z-octadecenoyl)-sn-glycero-3-phosphate + H2O = 1-(9Z-octadecenoyl)-sn-glycerol + phosphate [RHEA:39835]
  1,2-dioctanoyl-sn-glycero-3-phosphate + H2O = 1,2-dioctanoyl-sn-glycerol + phosphate [RHEA:42860]
  1,2-dioctanoyl-sn-glycero-3-diphosphate + H2O = 1,2-dioctanoyl-sn-glycero-3-phosphate + phosphate + H(+) [RHEA:42856]
Member: phosphatidate phosphatase (EC 3.1.3.4); diacylglycerol diphosphate phosphatase (EC 3.6.1.75). Genes: ENSCSAG00000015437.1 (A0A0D9RSD4)
  a 1,2-diacyl-sn-glycero-3-phosphate + H2O = a 1,2-diacyl-sn-glycerol + phosphate [RHEA:27429]
  1-(9Z-octadecenoyl)-sn-glycero-3-phosphate + H2O = 1-(9Z-octadecenoyl)-sn-glycerol + phosphate [RHEA:39835]
  a 1,2-diacyl-sn-glycerol 3-diphosphate + H2O = a 1,2-diacyl-sn-glycero-3-phosphate + phosphate + H(+) [RHEA:27449]
  1,2-dioctanoyl-sn-glycero-3-phosphate + H2O = 1,2-dioctanoyl-sn-glycerol + phosphate [RHEA:42860]
  1,2-dioctanoyl-sn-glycero-3-diphosphate + H2O = 1,2-dioctanoyl-sn-glycero-3-phosphate + phosphate + H(+) [RHEA:42856]
Member: phosphatidate phosphatase (EC 3.1.3.4); diacylglycerol diphosphate phosphatase (EC 3.6.1.75); 2-lysophosphatidate phosphatase (EC 3.1.3.106). Genes: ENSCSAG00000016379.1 (A0A0D9RV03)
  a 1,2-diacyl-sn-glycero-3-phosphate + H2O = a 1,2-diacyl-sn-glycerol + phosphate [RHEA:27429]
  N-(9Z-octadecenoyl)-ethanolamine phosphate + H2O = N-(9Z-octadecenoyl) ethanolamine + phosphate [RHEA:62160]
  1,2-di-(9Z-octadecenoyl)-sn-glycero-3-phosphate + H2O = 1,2-di-(9Z-octadecenoyl)-sn-glycerol + phosphate [RHEA:43244]
  a monoacyl-sn-glycero-3-phosphate + H2O = a monoacylglycerol + phosphate [RHEA:46736]
  1,2-dihexadecanoyl-sn-glycero-3-phosphate + H2O = 1,2-dihexadecanoyl-sn-glycerol + phosphate [RHEA:43236]
  an N-acylsphing-4-enine 1-phosphate + H2O = an N-acylsphing-4-enine + phosphate [RHEA:33743]
  (9Z)-octadecenoyl-sn-glycero-3-phosphate + H2O = (9Z-octadecenoyl)-glycerol + phosphate [RHEA:50884]
  N-(octanoyl)-sphing-4-enine-1-phosphate + H2O = N-octanoylsphing-4-enine + phosphate [RHEA:62040]
  sphing-4-enine 1-phosphate + H2O = sphing-4-enine + phosphate [RHEA:27518]
  a 1,2-diacyl-sn-glycerol 3-diphosphate + H2O = a 1,2-diacyl-sn-glycero-3-phosphate + phosphate + H(+) [RHEA:27449]
  1-(9Z-octadecenoyl)-sn-glycero-3-phosphate + H2O = 1-(9Z-octadecenoyl)-sn-glycerol + phosphate [RHEA:39835]
  a 1-acyl-sn-glycero-3-phosphate + H2O = a 1-acyl-sn-glycerol + phosphate [RHEA:33155]
  1-hexadecanoyl-2-(9Z-octadecenoyl)-sn-glycero-3-phosphate + H2O = 1-hexadecanoyl-2-(9Z-octadecenoyl)-sn-glycerol + phosphate [RHEA:41255]

Pathway: phospholipid metabolism (lipid metabolism) in Chlorocebus sabaeus.
